Biosynthesis of vancomycin group antibiotics in butyrate-producing bacterium SS3/4
Subsystem of Path2Models BMID000000142794, a genome-scale metabolic model of butyrate-producing bacterium SS3/4. It holds 1 reaction and 1 gene.
The model assigns no subsystems; reactions are grouped by the KEGG pathway of their KEGG reaction, so a group may be only a fragment of its pathway. Arrows are two-way because the pipeline did not curate directions.

1. dTDPglucose 4,6-hydro-lyase (MNXR5009_i), EC 4.2.1.46
   H2O + dTDP-4-dehydro-6-deoxy-alpha-D-glucose ⇌ dTDP-alpha-D-glucose  (intracellular)
   Genes: CK3_03380
   KEGG R06513